Pathway: C5-Branched dibasic acid metabolism - Polyangium aurulentum
KEGG pathway pauu00660
Organism: Polyangium aurulentum (Prokaryotes > Bacteria > Myxococcota > Polyangium)
Projected from a reference pathway through KEGG orthologs, so not all of it need apply to this organism.
Class: Metabolism > Carbohydrate metabolism

[Reactions]
- (R)-2-Methylmalate <=> 2-Methylmaleate. (R)-2-Methylmalate <=> 2-Methylmaleate + H2O (R03896, EC 4.2.1.35). Catalysed by 3-isopropylmalate/(R)-2-methylmalate dehydratase large subunit: E8A73_011660.
- 2-Methylmaleate <=> D-erythro-3-Methylmalate. 2-Methylmaleate + H2O <=> D-erythro-3-Methylmalate (R03898, EC 4.2.1.35). Catalysed by 3-isopropylmalate/(R)-2-methylmalate dehydratase large subunit: E8A73_011660.
- D-erythro-3-Methylmalate <=> 2-Oxobutanoate. 2-Oxobutanoate + CO2 + NADH + H+ <=> D-erythro-3-Methylmalate + NAD+ (R00994, EC 1.1.1.85). Catalysed by 3-isopropylmalate dehydrogenase: E8A73_013795.
- L-erythro-3-Methylmalyl-CoA <=> 2-Methylfumaryl-CoA. L-erythro-3-Methylmalyl-CoA <=> 2-Methylfumaryl-CoA + H2O (R05076, EC 4.2.1.148). Catalysed by 2-methylfumaryl-CoA hydratase: E8A73_012220.
- Itaconate <=> Itaconyl-CoA. ATP + Itaconate + CoA <=> ADP + Orthophosphate + Itaconyl-CoA (R02404, EC 6.2.1.5). Catalysed by succinyl-CoA synthetase alpha subunit: sucD (E8A73_020405); succinyl-CoA synthetase beta subunit: sucC (E8A73_020410).
